# Carbon fixation in photosynthetic organisms - Hymenobacter oligotrophus
KEGG pathway hyh00710
Organism: Hymenobacter oligotrophus (Prokaryotes > Bacteria > Bacteroidota > Hymenobacter)
The steps and any description are KEGG's general ones. This genome's genes are matched to them by orthology.
Class: Metabolism > Energy metabolism

Reductive pentose phosphate cycle (Calvin cycle) (module M00165, partly present)
1) CO2 + D-Ribulose 1,5-bisphosphate => 3-Phospho-D-glycerate. Reaction R00024. No gene is listed for this step.
2) 3-Phospho-D-glycerate => 3-Phospho-D-glyceroyl phosphate. ATP + 3-Phospho-D-glycerate <=> ADP + 3-Phospho-D-glyceroyl phosphate (R01512, EC 2.7.2.3). Catalysed by phosphoglycerate kinase: D3Y59_07430.
3) 3-Phospho-D-glyceroyl phosphate => D-Glyceraldehyde 3-phosphate. D-Glyceraldehyde 3-phosphate + Orthophosphate + NAD+ <=> 3-Phospho-D-glyceroyl phosphate + NADH + H+ (R01061, EC 1.2.1.12). Catalysed by glyceraldehyde 3-phosphate dehydrogenase (phosphorylating): gap (D3Y59_03255).
4) D-Glyceraldehyde 3-phosphate <=> Glycerone phosphate (R01015, EC 5.3.1.1). Catalysed by triosephosphate isomerase (TIM): D3Y59_15570.
5) D-Glyceraldehyde 3-phosphate + Glycerone phosphate => D-Fructose 1,6-bisphosphate. D-Fructose 1,6-bisphosphate <=> Glycerone phosphate + D-Glyceraldehyde 3-phosphate (R01068, EC 4.1.2.13). Catalysed by fructose-bisphosphate aldolase, class II: D3Y59_09305; fructose-bisphosphate aldolase, class I: D3Y59_17170.
6) D-Fructose 1,6-bisphosphate => D-Fructose 6-phosphate. D-Fructose 1,6-bisphosphate + H2O <=> D-Fructose 6-phosphate + Orthophosphate (R00762, EC 3.1.3.11). Catalysed by fructose-1,6-bisphosphatase I: D3Y59_04330, D3Y59_05570.
7) D-Fructose 6-phosphate + D-Glyceraldehyde 3-phosphate <=> D-Erythrose 4-phosphate + D-Xylulose 5-phosphate (R01067, EC 2.2.1.1). Catalysed by transketolase: D3Y59_02970, D3Y59_02980.
8) D-Erythrose 4-phosphate + Glycerone phosphate => Sedoheptulose 1,7-bisphosphate. Sedoheptulose 1,7-bisphosphate <=> Glycerone phosphate + D-Erythrose 4-phosphate (R01829, EC 4.1.2.13). Catalysed by fructose-bisphosphate aldolase, class II: D3Y59_09305; fructose-bisphosphate aldolase, class I: D3Y59_17170.
9) From the product of step 7: D-Erythrose 4-phosphate + D-Fructose 6-phosphate => Sedoheptulose 7-phosphate + D-Glyceraldehyde 3-phosphate. Sedoheptulose 7-phosphate + D-Glyceraldehyde 3-phosphate <=> D-Erythrose 4-phosphate + D-Fructose 6-phosphate (R08575, EC 2.2.1.2). Catalysed by transaldolase: fsa (D3Y59_06305).
10) From the product of step 8: Sedoheptulose 1,7-bisphosphate => Sedoheptulose 7-phosphate. Reaction R01845. No gene is listed for this step.
11) Sedoheptulose 7-phosphate + D-Glyceraldehyde 3-phosphate <=> D-Ribose 5-phosphate + D-Xylulose 5-phosphate (R01641, EC 2.2.1.1). Catalysed by transketolase: D3Y59_02970, D3Y59_02980.
12) D-Ribose 5-phosphate <=> D-Ribulose 5-phosphate (R01056, EC 5.3.1.6). Catalysed by ribose 5-phosphate isomerase B: rpiB (D3Y59_13370).
13) From the product of step 11: D-Xylulose 5-phosphate => D-Ribulose 5-phosphate. D-Ribulose 5-phosphate <=> D-Xylulose 5-phosphate (R01529, EC 5.1.3.1). Catalysed by ribulose-phosphate 3-epimerase: D3Y59_04445.
14) D-Ribulose 5-phosphate => D-Ribulose 1,5-bisphosphate. Reaction R01523. No gene is listed for this step.

Further reactions
- Oxaloacetate => (S)-Malate. (S)-Malate + NAD+ <=> Oxaloacetate + NADH + H+ (R00342, EC 1.1.1.37). Catalysed by malate dehydrogenase: mdh (D3Y59_08930).
- Oxaloacetate => Phosphoenolpyruvate. ATP + Oxaloacetate <=> ADP + Phosphoenolpyruvate + CO2 (R00341, EC 4.1.1.49). Catalysed by phosphoenolpyruvate carboxykinase (ATP): pckA (D3Y59_03780).
- (S)-Malate <=> Pyruvate + CO2. (S)-Malate + NADP+ <=> Pyruvate + CO2 + NADPH + H+ (R00216, EC 1.1.1.40). Catalysed by malate dehydrogenase (oxaloacetate-decarboxylating)(NADP+): D3Y59_10805.
